Solute transport > carrier-mediated transport > CPA superfamily > CPA-1 family > proton:lithium/sodium cation antiporter (SOS1)
Chenopodium quinoa, MapMan bin assignment (PLAZA 5.0)

Identifier: 24.2.8.1.2
Parent bin: Solute transport > carrier-mediated transport > CPA superfamily > CPA-1 family

Genes assigned to this bin (2):
- AUR62017800
- LOC110681901 (sodium/hydrogen exchanger 8-like)
